L-arginine biosynthesis in Bradyrhizobium diazoefficiens USDA 110

Class: Amino-acid biosynthesis. Proteins placed by automatic annotation (unreviewed entries).

Sub-pathway: carbamoyl phosphate from bicarbonate
Step 1 of 1: carbamoyl-phosphate synthase (glutamine-hydrolyzing) (EC 6.3.5.5); carbamoyl-phosphate synthase (ammonia) (EC 6.3.4.16). Genes: carB (Q89DR2)
  hydrogencarbonate + L-glutamine + 2 ATP + H2O = carbamoyl phosphate + L-glutamate + 2 ADP + phosphate + 2 H(+) [RHEA:18633]
  hydrogencarbonate + NH4(+) + 2 ATP = carbamoyl phosphate + 2 ADP + phosphate + 2 H(+) [RHEA:18029]
